# Coenzyme metabolism > chlorophyll metabolism > chlorophyll catabolism > PAO-phyllobilin pathway > magnesium dechelatase (SGR)

Organism: Marchantia polymorpha
Source: MapMan bin assignment (PLAZA 5.0)

Genes assigned to this bin (3):
- Mapoly0001s0049
- Mapoly0036s0072
- Mapoly0113s0009

Identifier: 7.13.2.5.1
Parent bin: Coenzyme metabolism > chlorophyll metabolism > chlorophyll catabolism > PAO-phyllobilin pathway
